Cytoskeleton organisation > actin and tubulin folding > Prefoldin co-chaperone complex > component PFD5
Cucumis sativus L., MapMan bin assignment (PLAZA 5.0)

Identifier: 20.3.2.5
Parent bin: Cytoskeleton organisation > actin and tubulin folding > Prefoldin co-chaperone complex

Genes assigned to this bin (1):
- CsaV3_5G020730
